Protoheme biosynthesis in Streptomyces angustmyceticus

Class: Porphyrin-containing compound metabolism. Proteins placed by automatic annotation (unreviewed entries).

Member: coproporphyrinogen III oxidase (coproporphyrin-forming) (EC 1.3.3.15). Genes: hemY (San01_10690, A0A5J4L8P6)
  coproporphyrinogen III + 3 O2 = coproporphyrin III + 3 H2O2 [RHEA:43436]
Member: coproporphyrin ferrochelatase (EC 4.99.1.9). Genes: hemH (San01_59850, A0A5J4LH46)
  Fe-coproporphyrin III + 2 H(+) = coproporphyrin III + Fe(2+) [RHEA:49572]
